L-isoleucine biosynthesis in Deinococcus detaillensis

Class: Amino-acid biosynthesis. Proteins placed by automatic annotation (unreviewed entries).

Sub-pathway: 2-oxobutanoate from L-threonine
Step 1 of 1: threonine ammonia-lyase (EC 4.3.1.19). Genes: ilvA (FNU79_13395, A0A553UQS0)
  L-threonine = 2-oxobutanoate + NH4(+) [RHEA:22108]

Sub-pathway: L-isoleucine from 2-oxobutanoate
Step 1 of 4: acetolactate synthase (EC 2.2.1.6). Genes: ilvB (FNU79_12525, A0A553USK1)
  2 pyruvate + H(+) = (2S)-2-acetolactate + CO2 [RHEA:25249]
Step 2 of 4: ketol-acid reductoisomerase (NADP(+)) (EC 1.1.1.86); ketol-acid reductoisomerase [NAD(P)(+)] (EC 1.1.1.383). Genes: ilvC (FNU79_12515, A0A553USF0)
  (2R)-2,3-dihydroxy-3-methylbutanoate + NADP(+) = (2S)-2-acetolactate + NADPH + H(+) [RHEA:22068]
  (2R,3R)-2,3-dihydroxy-3-methylpentanoate + NADP(+) = (S)-2-ethyl-2-hydroxy-3-oxobutanoate + NADPH + H(+) [RHEA:13493]
Step 3 of 4: dihydroxy-acid dehydratase (EC 4.2.1.9). Genes: ilvD (FNU79_08105, A0A553V102)
  (2R,3R)-2,3-dihydroxy-3-methylpentanoate = (S)-3-methyl-2-oxopentanoate + H2O [RHEA:27694]
  (2R)-2,3-dihydroxy-3-methylbutanoate = 3-methyl-2-oxobutanoate + H2O [RHEA:24809]
